Serine biosynthesis in Lentilitoribacter Alg239-R112

Genome GCF_900537175.1 (Alphaproteobacteria); 4 of 4 orthologous groups present.

- SerA, Phosphoglycerate dehydrogenase (COG0111; EC 1.1.1.95): G3W54_RS04280 (WP_162651890.1, 325 aa), G3W54_RS05865 (WP_162652174.1, 322 aa), G3W54_RS07680 (WP_162652498.1, 350 aa), G3W54_RS10270 (WP_174244222.1, 347 aa), G3W54_RS10705 (WP_162653039.1, 531 aa)
  (2R)-3-phosphoglycerate + NAD(+) = 3-phosphooxypyruvate + NADH + H(+)
- SerC, Phosphoserine aminotransferase (COG1932; EC 2.6.1.52): G3W54_RS10710 (WP_162653040.1, 389 aa)
  (1) O-phospho-L-serine + 2-oxoglutarate = 3-phosphooxypyruvate + L-glutamate. (2) 4-(phosphooxy)-L-threonine + 2-oxoglutarate = (R)-3-hydroxy-2-oxo-4-phosphooxybutanoate + L-glutamate
- SerB, Phosphoserine phosphatase (COG0560; EC 3.1.3.3): G3W54_RS08280 (WP_162652606.1, 296 aa)
  (1) O-phospho-L-serine + H2O = L-serine + phosphate. (2) O-phospho-D-serine + H2O = D-serine + phosphate
- GlyA, Glycine/serine hydroxymethyltransferase (COG0112; EC 2.1.2.1): G3W54_RS03130 (WP_162651683.1, 429 aa)
  (6R)-5,10-methylene-5,6,7,8-tetrahydrofolate + glycine + H2O = (6S)-5,6,7,8-tetrahydrofolate + L-serine
